Pathway: Protein processing in endoplasmic reticulum - Paraburkholderia graminis
KEGG pathway pgp04141
Organism: Paraburkholderia graminis (Prokaryotes > Bacteria > Betaproteobacteria > Paraburkholderia)
Derived from the reference map by orthology, which does not show that the pathway is active here.
Class: Genetic Information Processing > Folding, sorting and degradation

The endoplasmic reticulum (ER) is a subcellular organelle where proteins are folded with the help of lumenal chaperones. Newly synthesized peptides enter the ER via the sec61 pore and are glycosylated. Correctly folded proteins are packaged into transport vesicles that shuttle them to the Golgi complex. Misfolded proteins are retained within the ER lumen in complex with molecular chaperones. Proteins that are terminally misfolded bind to BiP and are directed toward degradation through the proteasome in a process called ER-associated degradation (ERAD). Accumulation of misfolded proteins in the ER causes ER stress and activates a signaling pathway called the unfolded protein response (UPR). In certain severe situations, however, the protective mechanisms activated by the UPR are not sufficient to restore normal ER function and cells die by apoptosis.

## Genes
* CUJ91_04955: molecular chaperone HtpG [K04079]
* CUJ91_20430: Hsp20/alpha crystallin family protein [K13993]
* CUJ91_20435: Hsp20/alpha crystallin family protein [K13993]
* CUJ91_28855: Hsp20/alpha crystallin family protein [K13993]
* CUJ91_28865: heat-shock protein Hsp20 [K13993]
* CUJ91_32085: heat-shock protein Hsp20 [K13993]
